Organism: Longicatena caecimuris. Proteins placed by automatic annotation (unreviewed entries).

Other members. Genes: EDD61_11386 (A0A4R3T9X6)

Pathway: L-methionine biosynthesis via salvage pathway (amino-acid biosynthesis) in Longicatena caecimuris.
